Organism: Clostridium grantii DSM 8605. Proteins placed by automatic annotation (unreviewed entries).

Sub-pathway: 2-dehydro-3-deoxy-D-gluconate from pectin
Step 4 of 5: 5-dehydro-4-deoxy-D-glucuronate isomerase (EC 5.3.1.17). Genes: kduI (SAMN02745207_01176, A0A1M5T3A4)
  5-dehydro-4-deoxy-D-glucuronate = 3-deoxy-D-glycero-2,5-hexodiulosonate [RHEA:23896]

Pathway: pectin degradation (glycan metabolism) in Clostridium grantii DSM 8605.
